Clusters of the STRING functional association network
Organism: Aegilops tauschii

Katanin p80 WD40 repeat-containing subunit B1, and Cortical microtubule: A0A452YI61 (Katanin p80 WD40 repeat-containing subunit B1 homolog); A0A453DG63 (Katanin p80 WD40 repeat-containing subunit B1 homolog); A0A453FP74 (Katanin p80 WD40 repeat-containing subunit B1 homolog); A0A453FZR3 (Protein kinase domain-containing protein); A0A453T5K1 (Protein kinase domain-containing protein)
Flowering, and Negative regulation of flower development: A0A452ZFN5 (Uncharacterized protein); A0A453AMF7 (FRIGIDA-like protein); A0A453HLM3 (FRIGIDA-like protein); A0A453LN33 (BED-type domain-containing protein); A0A453MJC3 (Uncharacterized protein)
Mostly uncharacterized, incl. LOG2-like, modified RING finger, C3HC5-type, and RING finger and transmembrane domain-containing protein 1/2: A0A452Y043 (Uncharacterized protein); A0A452Y3Q8 (RING-type domain-containing protein); A0A452Y759 (RING-type domain-containing protein); A0A452Y8I2 (RING-type domain-containing protein); A0A452Z1V3 (RING-type domain-containing protein); A0A452ZA95 (Uncharacterized protein); A0A452ZES4 (F-box domain-containing protein); A0A453ABU7 (Uncharacterized protein); A0A453AVE3 (Uncharacterized protein); A0A453AW39 (RING-type domain-containing protein); A0A453AXA7 (Uncharacterized protein); A0A453AXX8 (Uncharacterized protein); A0A453CET4 (C2 domain-containing protein); A0A453E3C4 (RING-type domain-containing protein); A0A453FR24 (F-box domain-containing protein); A0A453FVX5 (Uncharacterized protein); A0A453GUM8 (Uncharacterized protein); A0A453HKJ7 (Uncharacterized protein); A0A453I208 (Uncharacterized protein); A0A453I8Z3 (Uncharacterized protein); A0A453ICN9 (Uncharacterized protein); A0A453IE68 (RING-type domain-containing protein); A0A453IH67 (RING-type domain-containing protein); A0A453IM31 (Uncharacterized protein); A0A453IWD0 (RING-type domain-containing protein); A0A453J4H5 (Uncharacterized protein); A0A453JED4 (Uncharacterized protein); A0A453KVR7 (Glutamate receptor); A0A453L1S3 (RING-type domain-containing protein); A0A453LHG4 (Uncharacterized protein); A0A453LY13 (ULP_PROTEASE domain-containing protein); A0A453MI57 (Protein kinase domain-containing protein); A0A453QBV7 (Uncharacterized protein); A0A453RX47 (HTH myb-type domain-containing protein); A0A453T175 (RING-type domain-containing protein)
Mixed, incl. Conserved hypothetical protein CHP01589, plant, and TMEM115/Pdh1/Rbl19: A0A452Y043 (Uncharacterized protein); A0A452Y759 (RING-type domain-containing protein); A0A452ZA95 (Uncharacterized protein); A0A452ZES4 (F-box domain-containing protein); A0A453ABU7 (Uncharacterized protein); A0A453AVE3 (Uncharacterized protein); A0A453AW39 (RING-type domain-containing protein); A0A453AXA7 (Uncharacterized protein); A0A453CET4 (C2 domain-containing protein); A0A453FR24 (F-box domain-containing protein); A0A453FVX5 (Uncharacterized protein); A0A453GUM8 (Uncharacterized protein); A0A453HKJ7 (Uncharacterized protein); A0A453I208 (Uncharacterized protein); A0A453I8Z3 (Uncharacterized protein); A0A453ICN9 (Uncharacterized protein); A0A453IM31 (Uncharacterized protein); A0A453IWD0 (RING-type domain-containing protein); A0A453J4H5 (Uncharacterized protein); A0A453JED4 (Uncharacterized protein); A0A453KVR7 (Glutamate receptor); A0A453LHG4 (Uncharacterized protein); A0A453QBV7 (Uncharacterized protein); A0A453RX47 (HTH myb-type domain-containing protein)
Mixed, incl. TMEM115/Pdh1/Rbl19, and E3 Ubiquitin ligase: A0A452Y759 (RING-type domain-containing protein); A0A452ZES4 (F-box domain-containing protein); A0A453ABU7 (Uncharacterized protein); A0A453AVE3 (Uncharacterized protein); A0A453AW39 (RING-type domain-containing protein); A0A453AXA7 (Uncharacterized protein); A0A453FR24 (F-box domain-containing protein); A0A453I208 (Uncharacterized protein); A0A453IM31 (Uncharacterized protein); A0A453IWD0 (RING-type domain-containing protein); A0A453J4H5 (Uncharacterized protein); A0A453JED4 (Uncharacterized protein); A0A453KVR7 (Glutamate receptor); A0A453RX47 (HTH myb-type domain-containing protein)
TMEM115/Pdh1/Rbl19, and E3 Ubiquitin ligase: A0A453ABU7 (Uncharacterized protein); A0A453AVE3 (Uncharacterized protein); A0A453AW39 (RING-type domain-containing protein); A0A453IWD0 (RING-type domain-containing protein); A0A453J4H5 (Uncharacterized protein); A0A453JED4 (Uncharacterized protein)
F-box protein EID1-like, and Long-day photoperiodism, flowering: A0A452ZES4 (F-box domain-containing protein); A0A453AXA7 (Uncharacterized protein); A0A453FR24 (F-box domain-containing protein); A0A453IM31 (Uncharacterized protein); A0A453RX47 (HTH myb-type domain-containing protein)
Mixed, incl. Conserved hypothetical protein CHP01589, plant, and Fungal lipase-like domain: A0A452Y043 (Uncharacterized protein); A0A452ZA95 (Uncharacterized protein); A0A453CET4 (C2 domain-containing protein); A0A453FVX5 (Uncharacterized protein); A0A453GUM8 (Uncharacterized protein); A0A453HKJ7 (Uncharacterized protein); A0A453I8Z3 (Uncharacterized protein); A0A453ICN9 (Uncharacterized protein); A0A453LHG4 (Uncharacterized protein); A0A453QBV7 (Uncharacterized protein)
Mixed, incl. Conserved hypothetical protein CHP01589, plant, and Fungal lipase-like domain: A0A452Y043 (Uncharacterized protein); A0A452ZA95 (Uncharacterized protein); A0A453CET4 (C2 domain-containing protein); A0A453GUM8 (Uncharacterized protein); A0A453I8Z3 (Uncharacterized protein)
LOG2-like, modified RING finger, C3HC5-type, and RING finger and transmembrane domain-containing protein 1/2: A0A452Y3Q8 (RING-type domain-containing protein); A0A452Y8I2 (RING-type domain-containing protein); A0A452Z1V3 (RING-type domain-containing protein); A0A453E3C4 (RING-type domain-containing protein); A0A453IE68 (RING-type domain-containing protein); A0A453IH67 (RING-type domain-containing protein); A0A453L1S3 (RING-type domain-containing protein); A0A453LY13 (ULP_PROTEASE domain-containing protein); A0A453MI57 (Protein kinase domain-containing protein); A0A453T175 (RING-type domain-containing protein)
LOG2-like, modified RING finger, C3HC5-type, and Apocarotenoid biosynthetic process: A0A452Z1V3 (RING-type domain-containing protein); A0A453IE68 (RING-type domain-containing protein); A0A453IH67 (RING-type domain-containing protein); A0A453L1S3 (RING-type domain-containing protein); A0A453T175 (RING-type domain-containing protein)
RNA polymerase Rpb1, domain 5, and RNA polymerase Rpb1, domain 3: A0A452XD99 (RNA_pol_Rpb1_5 domain-containing protein); A0A452XDM1 (Uncharacterized protein); A0A452XDN8 (RNA_pol_Rpb1_5 domain-containing protein); A0A452XDP2 (Uncharacterized protein); A0A453GSD6 (Uncharacterized protein); A0A453H1V3 (Uncharacterized protein); A0A453H304 (RNA_pol_Rpb1_5 domain-containing protein); A0A453JFW4 (Uncharacterized protein); A0A453NVE4 (RNA_pol_Rpb1_5 domain-containing protein); A0A453RUP0 (DNA-directed RNA polymerase subunit)
RNA polymerase Rpb1, domain 3, and RNA polymerase Rpb1, domain 5: A0A452XDN8 (RNA_pol_Rpb1_5 domain-containing protein); A0A453H1V3 (Uncharacterized protein); A0A453H304 (RNA_pol_Rpb1_5 domain-containing protein); A0A453JFW4 (Uncharacterized protein); A0A453RUP0 (DNA-directed RNA polymerase subunit)
Mostly uncharacterized, incl. mRNA stabilization, and Spermatid development: A0A452XYT2 (PPR_long domain-containing protein); A0A453AAQ4 (Uncharacterized protein); A0A453AYD6 (Uncharacterized protein); A0A453FV10 (Uncharacterized protein); A0A453G5J0 (Sep15_SelM domain-containing protein); A0A453H211 (Uncharacterized protein); A0A453IC74 (Uncharacterized protein); A0A453KF70 (Uncharacterized protein); A0A453NMG9 (Uncharacterized protein); A0A453RF55 (Uncharacterized protein); A0A453RU42 (Uncharacterized protein)
Mixed, incl. Spermatid development, and Lipoic acid metabolism: A0A453AYD6 (Uncharacterized protein); A0A453FV10 (Uncharacterized protein); A0A453G5J0 (Sep15_SelM domain-containing protein); A0A453H211 (Uncharacterized protein); A0A453NMG9 (Uncharacterized protein); A0A453RF55 (Uncharacterized protein)
Mixed, incl. Sulfation, and Glycosyl transferase, family 8: A0A452XFJ3 (Uncharacterized protein); A0A452XMX4 (Uncharacterized protein); A0A452ZCU4 (Sulfotransferase); A0A452ZP99 (Sulfotransferase); A0A453AW66 (Hexosyltransferase); A0A453B4K8 (Sulfotransferase); A0A453B7H8 (TPT domain-containing protein); A0A453DC36 (Sulfotransferase); A0A453ENQ9 (Peroxidase); A0A453HDM8 (Uncharacterized protein); A0A453I0Z1 (Hexosyltransferase); A0A453I9K5 (Hexosyltransferase); A0A453IKM3 (Protein kinase domain-containing protein); A0A453L0H7 (Hexosyltransferase); A0A453LKZ8 (Sulfotransferase); A0A453LUR9 (Uncharacterized protein); A0A453PCQ6 (NmrA domain-containing protein); A0A453RPA6 (S-acyltransferase); A0A453RZX2 (TPT domain-containing protein); A0A453TC02 (Sulfotransferase); A0A453TEH6 (Uncharacterized protein)
Mixed, incl. Mucilage extrusion from seed coat, and Glycosyl transferase, family 8: A0A452XMX4 (Uncharacterized protein); A0A453AW66 (Hexosyltransferase); A0A453B7H8 (TPT domain-containing protein); A0A453ENQ9 (Peroxidase); A0A453HDM8 (Uncharacterized protein); A0A453I0Z1 (Hexosyltransferase); A0A453I9K5 (Hexosyltransferase); A0A453L0H7 (Hexosyltransferase); A0A453LUR9 (Uncharacterized protein); A0A453RZX2 (TPT domain-containing protein); A0A453TC02 (Sulfotransferase); A0A453TEH6 (Uncharacterized protein)
Mixed, incl. UDP-galactose transmembrane transport, and Mucilage extrusion from seed coat: A0A453B7H8 (TPT domain-containing protein); A0A453ENQ9 (Peroxidase); A0A453HDM8 (Uncharacterized protein); A0A453I0Z1 (Hexosyltransferase); A0A453L0H7 (Hexosyltransferase); A0A453RZX2 (TPT domain-containing protein); A0A453TEH6 (Uncharacterized protein)
Mixed, incl. Phenylcoumaran benzylic ether reductase-like, and Sulfotransferase family: A0A452XFJ3 (Uncharacterized protein); A0A453IKM3 (Protein kinase domain-containing protein); A0A453LKZ8 (Sulfotransferase); A0A453PCQ6 (NmrA domain-containing protein); A0A453RPA6 (S-acyltransferase)
Mixed, incl. Uridylate kinase activity, and UMP salvage: A0A452Z8V0 (Uncharacterized protein); A0A452ZSU6 (Thymidine kinase); A0A453AB40 (Uncharacterized protein); A0A453AYJ6 (Thymidylate_kin domain-containing protein); A0A453BW93 (Nudix hydrolase domain-containing protein); A0A453BXA1 (AA_kinase domain-containing protein); A0A453CZF8 (dUTPase domain-containing protein); A0A453ECS6 (UMP-CMP kinase); A0A453F587 (CTP synthase); A0A453FKV6 (CMP/dCMP-type deaminase domain-containing protein); A0A453GU24 (AA_kinase domain-containing protein); A0A453H424 (Ribonuclease); A0A453L7X7 (Uridine kinase); A0A453MUQ6 (Uncharacterized protein); A0A453QFX6 (Uncharacterized protein); A0A453R1I4 (UMP-CMP kinase); A0A453RMM5 (Uridine kinase)
UMP kinase activity, and UMP salvage: A0A452Z8V0 (Uncharacterized protein); A0A453AB40 (Uncharacterized protein); A0A453BXA1 (AA_kinase domain-containing protein); A0A453ECS6 (UMP-CMP kinase); A0A453F587 (CTP synthase); A0A453GU24 (AA_kinase domain-containing protein); A0A453L7X7 (Uridine kinase); A0A453MUQ6 (Uncharacterized protein); A0A453R1I4 (UMP-CMP kinase); A0A453RMM5 (Uridine kinase)
Transferase family, and Transcriptional regulator of RNA polII, SAGA, subunit: A0A452XKT1 (Uncharacterized protein); A0A452XY15 (Uncharacterized protein); A0A452XY20 (Uncharacterized protein); A0A452Z6R7 (Uncharacterized protein); A0A452ZA57 (Uncharacterized protein); A0A453A779 (Uncharacterized protein); A0A453A7K0 (Uncharacterized protein); A0A453AB23 (Uncharacterized protein); A0A453AB55 (Uncharacterized protein); A0A453AHI8 (Uncharacterized protein); A0A453AJN6 (PMR5N domain-containing protein); A0A453BRH5 (Uncharacterized protein); A0A453CVD4 (Uncharacterized protein); A0A453D0L4 (Uncharacterized protein); A0A453D436 (Carboxypeptidase); A0A453D673 (Uncharacterized protein); A0A453D9W0 (Uncharacterized protein); A0A453DA81 (Uncharacterized protein); A0A453DAE4 (Uncharacterized protein); A0A453DG82 (Uncharacterized protein); A0A453DK12 (Uncharacterized protein); A0A453DUU0 (Uncharacterized protein); A0A453GP37 (Uncharacterized protein); A0A453GTC0 (Uncharacterized protein); A0A453HVT2 (Uncharacterized protein); A0A453J2V7 (Uncharacterized protein); A0A453J3V3 (Uncharacterized protein); A0A453J4I9 (Uncharacterized protein); A0A453LDG8 (Uncharacterized protein); A0A453M070 (Uncharacterized protein); A0A453NSV7 (Uncharacterized protein); A0A453QHI3 (Uncharacterized protein); A0A453QI28 (Uncharacterized protein); A0A453QMV8 (Uncharacterized protein); A0A453QMX3 (Uncharacterized protein); A0A453QNA1 (Lipase_GDSL domain-containing protein); A0A453QVS3 (Uncharacterized protein); A0A453S2E4 (Uncharacterized protein); A0A453S8N5 (Uncharacterized protein)
Transferase family: A0A452XKT1 (Uncharacterized protein); A0A452XY20 (Uncharacterized protein); A0A452Z6R7 (Uncharacterized protein); A0A452ZA57 (Uncharacterized protein); A0A453A779 (Uncharacterized protein); A0A453A7K0 (Uncharacterized protein); A0A453AB23 (Uncharacterized protein); A0A453AB55 (Uncharacterized protein); A0A453AHI8 (Uncharacterized protein); A0A453BRH5 (Uncharacterized protein); A0A453CVD4 (Uncharacterized protein); A0A453D436 (Carboxypeptidase); A0A453D673 (Uncharacterized protein); A0A453D9W0 (Uncharacterized protein); A0A453DA81 (Uncharacterized protein); A0A453DAE4 (Uncharacterized protein); A0A453DG82 (Uncharacterized protein); A0A453DK12 (Uncharacterized protein); A0A453DUU0 (Uncharacterized protein); A0A453GTC0 (Uncharacterized protein); A0A453HVT2 (Uncharacterized protein); A0A453J2V7 (Uncharacterized protein); A0A453J3V3 (Uncharacterized protein); A0A453J4I9 (Uncharacterized protein); A0A453LDG8 (Uncharacterized protein); A0A453QHI3 (Uncharacterized protein); A0A453QI28 (Uncharacterized protein); A0A453QMV8 (Uncharacterized protein); A0A453QMX3 (Uncharacterized protein); A0A453QVS3 (Uncharacterized protein); A0A453S2E4 (Uncharacterized protein); A0A453S8N5 (Uncharacterized protein)
Transferase family: A0A452XKT1 (Uncharacterized protein); A0A452XY20 (Uncharacterized protein); A0A452Z6R7 (Uncharacterized protein); A0A453A779 (Uncharacterized protein); A0A453A7K0 (Uncharacterized protein); A0A453AB23 (Uncharacterized protein); A0A453AB55 (Uncharacterized protein); A0A453AHI8 (Uncharacterized protein); A0A453BRH5 (Uncharacterized protein); A0A453CVD4 (Uncharacterized protein); A0A453D436 (Carboxypeptidase); A0A453D673 (Uncharacterized protein); A0A453DAE4 (Uncharacterized protein); A0A453DG82 (Uncharacterized protein); A0A453HVT2 (Uncharacterized protein); A0A453J2V7 (Uncharacterized protein); A0A453J3V3 (Uncharacterized protein); A0A453J4I9 (Uncharacterized protein); A0A453LDG8 (Uncharacterized protein); A0A453QHI3 (Uncharacterized protein); A0A453QI28 (Uncharacterized protein); A0A453QMV8 (Uncharacterized protein); A0A453QMX3 (Uncharacterized protein); A0A453QVS3 (Uncharacterized protein); A0A453S2E4 (Uncharacterized protein); A0A453S8N5 (Uncharacterized protein)
Transferase family: A0A452XKT1 (Uncharacterized protein); A0A453A779 (Uncharacterized protein); A0A453A7K0 (Uncharacterized protein); A0A453AB23 (Uncharacterized protein); A0A453AHI8 (Uncharacterized protein); A0A453CVD4 (Uncharacterized protein); A0A453DAE4 (Uncharacterized protein); A0A453DG82 (Uncharacterized protein); A0A453QI28 (Uncharacterized protein); A0A453QMX3 (Uncharacterized protein); A0A453QVS3 (Uncharacterized protein); A0A453S2E4 (Uncharacterized protein); A0A453S8N5 (Uncharacterized protein)
Transferase family: A0A452XKT1 (Uncharacterized protein); A0A453A779 (Uncharacterized protein); A0A453AHI8 (Uncharacterized protein); A0A453CVD4 (Uncharacterized protein); A0A453QI28 (Uncharacterized protein); A0A453QMX3 (Uncharacterized protein); A0A453QVS3 (Uncharacterized protein); A0A453S2E4 (Uncharacterized protein)
UMP kinase activity, and UMP salvage: A0A452Z8V0 (Uncharacterized protein); A0A453AB40 (Uncharacterized protein); A0A453ECS6 (UMP-CMP kinase); A0A453GU24 (AA_kinase domain-containing protein); A0A453L7X7 (Uridine kinase)
Transferase family: A0A453A7K0 (Uncharacterized protein); A0A453AB23 (Uncharacterized protein); A0A453DAE4 (Uncharacterized protein); A0A453DG82 (Uncharacterized protein); A0A453S8N5 (Uncharacterized protein)
Hydroxycinnamoyltransferase activity, and Serine carboxypeptidase: A0A452Z6R7 (Uncharacterized protein); A0A453AB55 (Uncharacterized protein); A0A453D436 (Carboxypeptidase); A0A453HVT2 (Uncharacterized protein); A0A453J2V7 (Uncharacterized protein); A0A453LDG8 (Uncharacterized protein)
Transferase family: A0A452ZA57 (Uncharacterized protein); A0A453D9W0 (Uncharacterized protein); A0A453DA81 (Uncharacterized protein); A0A453DK12 (Uncharacterized protein); A0A453DUU0 (Uncharacterized protein); A0A453GTC0 (Uncharacterized protein)
Response to freezing, and Hydroxycinnamoyltransferase activity: A0A452XY15 (Uncharacterized protein); A0A453AJN6 (PMR5N domain-containing protein); A0A453D0L4 (Uncharacterized protein); A0A453GP37 (Uncharacterized protein); A0A453QNA1 (Lipase_GDSL domain-containing protein)
SPARK domain, and Protein of unknown function DUF3675: A0A453BZI2 (Protein kinase domain-containing protein); A0A453DJZ4 (Protein kinase domain-containing protein); A0A453HVL2 (RING-CH-type domain-containing protein); A0A453PE24 (RRM domain-containing protein); A0A453SK74 (RRM domain-containing protein)
Mixed, incl. DNA synthesis, and Staphylococcal nuclease homologue: A0A452ZSU6 (Thymidine kinase); A0A453AYJ6 (Thymidylate_kin domain-containing protein); A0A453CZF8 (dUTPase domain-containing protein); A0A453FKV6 (CMP/dCMP-type deaminase domain-containing protein); A0A453H424 (Ribonuclease)
Glyoxal oxidase N-terminus, and dUTPase: A0A452XPE5 (dUTPase domain-containing protein); A0A452ZVJ2 (Uncharacterized protein); A0A453BJV0 (dUTPase domain-containing protein); A0A453BW18 (Uncharacterized protein); A0A453FDG3 (Uncharacterized protein); A0A453G3E5 (Uncharacterized protein); A0A453H1T8 (Uncharacterized protein); A0A453HM17 (Uncharacterized protein); A0A453IH11 (Uncharacterized protein); A0A453JI53 (dUTPase domain-containing protein); A0A453K637 (dUTPase domain-containing protein); A0A453TBU7 (dUTPase domain-containing protein)
Mixed, incl. N-terminal protein amino acid acetylation, and GNAT domain: A0A452XXY9 (N-acetyltransferase domain-containing protein); A0A452Y6S1 (N-acetyltransferase domain-containing protein); A0A452YJY5 (Uncharacterized protein); A0A452YLL4 (Uncharacterized protein); A0A452YRS9 (Uncharacterized protein); A0A452ZBV0 (Uncharacterized protein); A0A453AAY8 (Uncharacterized protein); A0A453C5R9 (N-acetyltransferase domain-containing protein); A0A453CNM3 (Uncharacterized protein); A0A453DAU9 (N-acetyltransferase domain-containing protein); A0A453EBC5 (Uncharacterized protein); A0A453F1G4 (N-acetyltransferase domain-containing protein); A0A453F218 (Uncharacterized protein); A0A453FNG5 (WD_REPEATS_REGION domain-containing protein); A0A453FUX8 (Uncharacterized protein); A0A453GN28 (Uncharacterized protein); A0A453H559 (N-acetyltransferase domain-containing protein); A0A453HPH9 (Uncharacterized protein); A0A453IRT0 (N-acetyltransferase domain-containing protein); A0A453JDA7 (Uncharacterized protein); A0A453JUC8 (Uncharacterized protein); A0A453K8Z9 (N-acetyltransferase domain-containing protein); A0A453KD29 (Glucosamine 6-phosphate N-acetyltransferase); A0A453M415 (Uncharacterized protein); A0A453MCJ9 (Uncharacterized protein); A0A453NA65 (Uncharacterized protein); A0A453NXF4 (Uncharacterized protein); A0A453P6Z0 (U6 snRNA phosphodiesterase); A0A453P8I6 (WD_REPEATS_REGION domain-containing protein); A0A453PPH9 (N-acetyltransferase domain-containing protein); A0A453PYD5 (Uncharacterized protein); A0A453PZI1 (N-acetyltransferase domain-containing protein); A0A453RGM6 (SURP motif domain-containing protein); A0A453S651 (Uncharacterized protein); A0A453TES3 (Uncharacterized protein)
Mixed, incl. N-terminal protein amino acid acetylation, and Acetyltransferase (GNAT) domain: A0A452XXY9 (N-acetyltransferase domain-containing protein); A0A452Y6S1 (N-acetyltransferase domain-containing protein); A0A452YJY5 (Uncharacterized protein); A0A452YRS9 (Uncharacterized protein); A0A453C5R9 (N-acetyltransferase domain-containing protein); A0A453DAU9 (N-acetyltransferase domain-containing protein); A0A453EBC5 (Uncharacterized protein); A0A453F1G4 (N-acetyltransferase domain-containing protein); A0A453F218 (Uncharacterized protein); A0A453FUX8 (Uncharacterized protein); A0A453H559 (N-acetyltransferase domain-containing protein); A0A453IRT0 (N-acetyltransferase domain-containing protein); A0A453JUC8 (Uncharacterized protein); A0A453K8Z9 (N-acetyltransferase domain-containing protein); A0A453KD29 (Glucosamine 6-phosphate N-acetyltransferase); A0A453MCJ9 (Uncharacterized protein); A0A453NXF4 (Uncharacterized protein); A0A453PPH9 (N-acetyltransferase domain-containing protein); A0A453PYD5 (Uncharacterized protein); A0A453PZI1 (N-acetyltransferase domain-containing protein)
N-terminal protein amino acid acetylation, and Peptide alpha-N-acetyltransferase activity: A0A452Y6S1 (N-acetyltransferase domain-containing protein); A0A452YJY5 (Uncharacterized protein); A0A452YRS9 (Uncharacterized protein); A0A453DAU9 (N-acetyltransferase domain-containing protein); A0A453EBC5 (Uncharacterized protein); A0A453F1G4 (N-acetyltransferase domain-containing protein); A0A453F218 (Uncharacterized protein); A0A453FUX8 (Uncharacterized protein); A0A453H559 (N-acetyltransferase domain-containing protein); A0A453MCJ9 (Uncharacterized protein); A0A453NXF4 (Uncharacterized protein); A0A453PPH9 (N-acetyltransferase domain-containing protein); A0A453PYD5 (Uncharacterized protein)
N-terminal protein acetyltransferase complex, and Negative regulation of apoptotic process: A0A452YRS9 (Uncharacterized protein); A0A453DAU9 (N-acetyltransferase domain-containing protein); A0A453F1G4 (N-acetyltransferase domain-containing protein); A0A453F218 (Uncharacterized protein); A0A453H559 (N-acetyltransferase domain-containing protein); A0A453MCJ9 (Uncharacterized protein)
Acetyltransferase (GNAT) domain, and Acetyltransferase (GNAT) domain: A0A452XXY9 (N-acetyltransferase domain-containing protein); A0A453C5R9 (N-acetyltransferase domain-containing protein); A0A453K8Z9 (N-acetyltransferase domain-containing protein); A0A453KD29 (Glucosamine 6-phosphate N-acetyltransferase); A0A453PZI1 (N-acetyltransferase domain-containing protein)
Mixed, incl. Conserved mid region of cactin, and Type II CAAX prenyl endopeptidase Rce1-like: A0A452ZBV0 (Uncharacterized protein); A0A453AAY8 (Uncharacterized protein); A0A453CNM3 (Uncharacterized protein); A0A453GN28 (Uncharacterized protein); A0A453HPH9 (Uncharacterized protein); A0A453M415 (Uncharacterized protein); A0A453NA65 (Uncharacterized protein); A0A453P6Z0 (U6 snRNA phosphodiesterase); A0A453P8I6 (WD_REPEATS_REGION domain-containing protein); A0A453RGM6 (SURP motif domain-containing protein); A0A453S651 (Uncharacterized protein); A0A453TES3 (Uncharacterized protein)
